Reactions with no subsystem in unclassified Lachnospiraceae (metagenomic species pangenome msp_0165) (part 2 of 3)
Subsystem of Gut microbiome atlas model msp_0165, a genome-scale metabolic model of unclassified Lachnospiraceae (metagenomic species pangenome msp_0165). It holds 588 reactions.

187. glycerol-3-phosphate acyltransferase (C18:1), EC 2.3.1.15
   Glycerol-3-phosphate + Octadecenoyl-ACP <-> ACP + 1-octadec-11-enoyl-sn-glycerol 3-phosphate  (cytosol)

188. Lysophospholipase L1 (2-acylglycerophosphotidate, n-C18:1) (periplasm), EC 3.1.1.5
   H2O + 1-octadec-11-enoyl-sn-glycerol 3-phosphate -> H+ + Glycerol-3-phosphate + octadecenoate  (cytosol)

189. glycerol-3-phosphate acyltransferase (C14:0), EC 2.3.1.15
   Glycerol-3-phosphate + Myristoyl-ACP -> ACP + 1-tetradecanoyl-sn-glycerol 3-phosphate  (cytosol)

190. Lysophospholipase L1 (2-acylglycerophosphotidate, n-C14:0) (periplasm), EC 3.1.1.5
   H2O + 1-tetradecanoyl-sn-glycerol 3-phosphate -> H+ + Glycerol-3-phosphate + Myristic acid  (cytosol)

191. glycerol-3-phosphate acyltransferase (C16:0), EC 2.3.1.15
   Glycerol-3-phosphate + Palmitoyl-ACP -> ACP + 1-hexadecanoyl-sn-glycerol 3-phosphate  (cytosol)

192. 1-hexadecanoyl-sn-glycerol 3-phosphate O-acyltransferase (n-C16:0), EC 2.3.1.51
   Palmitoyl-ACP + 1-hexadecanoyl-sn-glycerol 3-phosphate -> ACP + 1,2-dihexadecanoyl-sn-glycerol 3-phosphate  (cytosol)

193. Phosphatidate phosphatase (n-C16:0), EC 3.1.3.4
   H2O + 1,2-dihexadecanoyl-sn-glycerol 3-phosphate -> Phosphate + H+ + 1,2-Diacyl-sn-glycerol dihexadecanoyl  (cytosol)

194. diacylglycerol kinase (n-C16:0), EC 2.7.1.107
   ATP + 1,2-Diacyl-sn-glycerol dihexadecanoyl -> ADP + 1,2-dihexadecanoyl-sn-glycerol 3-phosphate  (cytosol)

195. Lysophospholipase L1 (2-acylglycerophosphotidate, n-C16:0) (periplasm), EC 3.1.1.5
   H2O + 1-hexadecanoyl-sn-glycerol 3-phosphate -> H+ + Glycerol-3-phosphate + Palmitate  (cytosol)

196. glycerol-3-phosphate acyltransferase (C16:1), EC 2.3.1.15
   Glycerol-3-phosphate + Hexadecenoyl-ACP -> ACP + 1-hexadec-9-enoyl-sn-glycerol 3-phosphate  (cytosol)

197. 1-hexadec-7-enoyl-sn-glycerol 3-phosphate O-acyltransferase (n-C16:1), EC 2.3.1.51
   Hexadecenoyl-ACP + 1-hexadec-9-enoyl-sn-glycerol 3-phosphate -> ACP + 1,2-dihexadec-9-enoyl-sn-glycerol 3-phosphate  (cytosol)

198. Phosphatidate phosphatase (n-C16:1), EC 3.1.3.4
   H2O + 1,2-dihexadec-9-enoyl-sn-glycerol 3-phosphate -> Phosphate + H+ + 1,2-Diacyl-sn-glycerol dihexadec-9-enoyl  (cytosol)

199. diacylglycerol kinase (n-C16:1), EC 2.7.1.107
   ATP + 1,2-Diacyl-sn-glycerol dihexadec-9-enoyl -> ADP + 1,2-dihexadec-9-enoyl-sn-glycerol 3-phosphate  (cytosol)

200. Lysophospholipase L1 (2-acylglycerophosphotidate, n-C16:1) (periplasm), EC 3.1.1.5
   H2O + 1-hexadec-9-enoyl-sn-glycerol 3-phosphate -> H+ + Glycerol-3-phosphate + hexadecenoate  (cytosol)

201. glycerol-3-phosphate acyltransferase (C18:0), EC 2.3.1.15
   Glycerol-3-phosphate + Octadecanoyl-ACP -> ACP + 1-octadecanoyl-sn-glycerol 3-phosphate  (cytosol)

202. 1-octadecanoyl-sn-glycerol 3-phosphate O-acyltransferase (n-C18:0), EC 2.3.1.51
   Octadecanoyl-ACP + 1-octadecanoyl-sn-glycerol 3-phosphate -> ACP + 1,2-dioctadecanoyl-sn-glycerol 3-phosphate  (cytosol)

203. Phosphatidate phosphatase (n-C18:0), EC 3.1.3.4
   H2O + 1,2-dioctadecanoyl-sn-glycerol 3-phosphate -> Phosphate + H+ + 1,2-Diacyl-sn-glycerol dioctadecanoyl  (cytosol)

204. diacylglycerol kinase (n-C18:0), EC 2.7.1.107
   ATP + 1,2-Diacyl-sn-glycerol dioctadecanoyl -> ADP + 1,2-dioctadecanoyl-sn-glycerol 3-phosphate  (cytosol)

205. Lysophospholipase L1 (2-acylglycerophosphotidate, n-C18:0) (periplasm), EC 3.1.1.5
   H2O + 1-octadecanoyl-sn-glycerol 3-phosphate -> H+ + Glycerol-3-phosphate + ocdca  (cytosol)

206. palmitoyl-glycerol-3-phosphate O-acyltransferase, EC 2.3.1.15
   Glycerol-3-phosphate + Palmitoyl-CoA -> CoA + 1-hexadecanoyl-sn-glycerol 3-phosphate  (cytosol)

207. palmitoyl-1-acylglycerol-3-phosphate O-acyltransferase, EC 2.3.1.51
   Palmitoyl-CoA + 1-hexadecanoyl-sn-glycerol 3-phosphate -> CoA + 1,2-dihexadecanoyl-sn-glycerol 3-phosphate  (cytosol)

208. isoheptadecanoyl-glycerol-3-phosphate O-acyltransferase, EC 2.3.1.15
   Glycerol-3-phosphate + fa11coa -> CoA + 1-isoheptadecanoyl-sn-glycerol 3-phosphate  (cytosol)

209. isoheptadecanoyl-1-acylglycerol-3-phosphate O-acyltransferase, EC 2.3.1.51
   fa11coa + 1-isoheptadecanoyl-sn-glycerol 3-phosphate -> CoA + 1,2-diisoheptadecanoyl-sn-glycerol 3-phosphate  (cytosol)

210. isoheptadecanoyl-phosphatidic acid phosphatase, EC 3.1.3.4
   H2O + 1,2-diisoheptadecanoyl-sn-glycerol 3-phosphate -> Phosphate + H+ + 1,2-Diisoheptadecanoyl-sn-glycerol  (cytosol)

211. isoheptadecanoyl-Diacylglycerol kinase, EC 2.7.1.107
   ATP + 1,2-Diisoheptadecanoyl-sn-glycerol -> ADP + 1,2-diisoheptadecanoyl-sn-glycerol 3-phosphate  (cytosol)

212. anteisoheptadecanoyl-glycerol-3-phosphate O-acyltransferase, EC 2.3.1.15
   Glycerol-3-phosphate + fa12coa -> CoA + 1-anteisoheptadecanoyl-sn-glycerol 3-phosphate  (cytosol)

213. anteisoheptadecanoyl-1-acylglycerol-3-phosphate O-acyltransferase, EC 2.3.1.51
   fa12coa + 1-anteisoheptadecanoyl-sn-glycerol 3-phosphate -> CoA + 1,2-dianteisoheptadecanoyl-sn-glycerol 3-phosphate  (cytosol)

214. anteisoheptadecanoyl-phosphatidic acid phosphatase, EC 3.1.3.4
   H2O + 1,2-dianteisoheptadecanoyl-sn-glycerol 3-phosphate -> Phosphate + H+ + 1,2-Dianteisoheptadecanoyl-sn-glycerol  (cytosol)

215. anteisoheptadecanoyl-Diacylglycerol kinase, EC 2.7.1.107
   ATP + 1,2-Dianteisoheptadecanoyl-sn-glycerol -> ADP + 1,2-dianteisoheptadecanoyl-sn-glycerol 3-phosphate  (cytosol)

216. isotetradecanoyl-glycerol-3-phosphate O-acyltransferase, EC 2.3.1.15
   Glycerol-3-phosphate + fa1coa -> CoA + 1-isotetradecanoyl-sn-glycerol 3-phosphate  (cytosol)

217. isotetradecanoyl-1-acylglycerol-3-phosphate O-acyltransferase, EC 2.3.1.51
   fa1coa + 1-isotetradecanoyl-sn-glycerol 3-phosphate -> CoA + 1,2-diisotetradecanoyl-sn-glycerol 3-phosphate  (cytosol)

218. isotetradecanoyl-phosphatidic acid phosphatase, EC 3.1.3.4
   H2O + 1,2-diisotetradecanoyl-sn-glycerol 3-phosphate -> Phosphate + H+ + 1,2-Diisotetradecanoyl-sn-glycerol  (cytosol)

219. isotetradecanoyl-Diacylglycerol kinase, EC 2.7.1.107
   ATP + 1,2-Diisotetradecanoyl-sn-glycerol -> ADP + 1,2-diisotetradecanoyl-sn-glycerol 3-phosphate  (cytosol)

220. isopentadecanoyl-glycerol-3-phosphate O-acyltransferase, EC 2.3.1.15
   Glycerol-3-phosphate + fa3coa -> CoA + 1-isopentadecanoyl-sn-glycerol 3-phosphate  (cytosol)

221. isopentadecanoyl-1-acylglycerol-3-phosphate O-acyltransferase, EC 2.3.1.51
   fa3coa + 1-isopentadecanoyl-sn-glycerol 3-phosphate -> CoA + 1,2-diisopentadecanoyl-sn-glycerol 3-phosphate  (cytosol)

222. isopentadecanoyl-phosphatidic acid phosphatase, EC 3.1.3.4
   H2O + 1,2-diisopentadecanoyl-sn-glycerol 3-phosphate -> Phosphate + H+ + 1,2-Diisopentadecanoyl-sn-glycerol  (cytosol)

223. isopentadecanoyl-Diacylglycerol kinase, EC 2.7.1.107
   ATP + 1,2-Diisopentadecanoyl-sn-glycerol -> ADP + 1,2-diisopentadecanoyl-sn-glycerol 3-phosphate  (cytosol)

224. anteisopentadecanoyl-glycerol-3-phosphate O-acyltransferase, EC 2.3.1.15
   Glycerol-3-phosphate + fa4coa -> CoA + 1-anteisopentadecanoyl-sn-glycerol 3-phosphate  (cytosol)

225. anteisopentadecanoyl-1-acylglycerol-3-phosphate O-acyltransferase, EC 2.3.1.51
   fa4coa + 1-anteisopentadecanoyl-sn-glycerol 3-phosphate -> CoA + 1,2-dianteisopentadecanoyl-sn-glycerol 3-phosphate  (cytosol)

226. anteisopentadecanoyl-phosphatidic acid phosphatase, EC 3.1.3.4
   H2O + 1,2-dianteisopentadecanoyl-sn-glycerol 3-phosphate -> Phosphate + H+ + 1,2-Dianteisopentadecanoyl-sn-glycerol  (cytosol)

227. anteisopentadecanoyl-Diacylglycerol kinase, EC 2.7.1.107
   ATP + 1,2-Dianteisopentadecanoyl-sn-glycerol -> ADP + 1,2-dianteisopentadecanoyl-sn-glycerol 3-phosphate  (cytosol)

228. isohexadecanoyl-glycerol-3-phosphate O-acyltransferase, EC 2.3.1.15
   Glycerol-3-phosphate + fa6coa -> CoA + 1-isohexadecanoyl-sn-glycerol 3-phosphate  (cytosol)

229. isohexadecanoyl-1-acylglycerol-3-phosphate O-acyltransferase, EC 2.3.1.51
   fa6coa + 1-isohexadecanoyl-sn-glycerol 3-phosphate -> CoA + 1,2-diisohexadecanoyl-sn-glycerol 3-phosphate  (cytosol)

230. isohexadecanoyl-phosphatidic acid phosphatase, EC 3.1.3.4
   H2O + 1,2-diisohexadecanoyl-sn-glycerol 3-phosphate -> Phosphate + H+ + 1,2-Diisohexadecanoyl-sn-glycerol  (cytosol)

231. isohexadecanoyl-Diacylglycerol kinase, EC 2.7.1.107
   ATP + 1,2-Diisohexadecanoyl-sn-glycerol -> ADP + 1,2-diisohexadecanoyl-sn-glycerol 3-phosphate  (cytosol)

232. fatty-acid-CoA ligase (octadecanoate transport via vectoral Co-A coupling), EC 6.2.1.3
   ATP + CoA + H+ + ocdca -> PPi + AMP + strcoa  (cytosol)

233. stearoyl-1-acylglycerol-3-phosphate O-acyltransferase, EC 2.3.1.51
   strcoa + 1-octadecanoyl-sn-glycerol 3-phosphate -> CoA + 1,2-dioctadecanoyl-sn-glycerol 3-phosphate  (cytosol)

234. fatty-acid-CoA ligase (hexadecenoate transport via vectoral Co-A coupling), EC 6.2.1.3
   ATP + CoA + H+ + hexadecenoate -> PPi + AMP + Hexadecenoyl-CoA  (cytosol)

235. myristoyl-1-acylglycerol-3-phosphate O-acyltransferase, EC 2.3.1.51
   Myristoyl-CoA + 1-tetradecanoyl-sn-glycerol 3-phosphate -> CoA + 1,2-ditetradecanoyl-sn-glycerol 3-phosphate  (cytosol)

236. Phosphatidate phosphatase (n-C14:0), EC 3.1.3.4
   H2O + 1,2-ditetradecanoyl-sn-glycerol 3-phosphate -> Phosphate + H+ + 1,2-Diacyl-sn-glycerol ditetradecanoyl  (cytosol)

237. diacylglycerol kinase (n-C14:0), EC 2.7.1.107
   ATP + 1,2-Diacyl-sn-glycerol ditetradecanoyl -> ADP + 1,2-ditetradecanoyl-sn-glycerol 3-phosphate  (cytosol)

238. fatty-acid-CoA ligase (octadecenoate transport via vectoral Co-A coupling), EC 6.2.1.3
   ATP + CoA + H+ + octadecenoate -> PPi + AMP + Octadecenoyl-CoA  (cytosol)

239. Lysophospholipase L1 (2-acylglycerophosphotidate, n-C14:1) (periplasm), EC 3.1.1.5
   H2O + 1-tetradec-7-enoyl-sn-glycerol 3-phosphate -> H+ + Glycerol-3-phosphate + tetradecenoate  (cytosol)

240. fatty-acid-CoA ligase (tetradecenoate transport via vectoral Co-A coupling), EC 6.2.1.3
   ATP + CoA + H+ + tetradecenoate -> PPi + AMP + Tetradecenoyl-CoA  (cytosol)

241. Phosphatidate phosphatase (n-C18:1), EC 3.1.3.4
   H2O + 1,2-dioctadec-11-enoyl-sn-glycerol 3-phosphate -> Phosphate + H+ + 1,2-Diacyl-sn-glycerol dioctadec-11-enoyl  (cytosol)

242. diacylglycerol kinase (n-C18:1), EC 2.7.1.107
   ATP + 1,2-Diacyl-sn-glycerol dioctadec-11-enoyl -> ADP + 1,2-dioctadec-11-enoyl-sn-glycerol 3-phosphate  (cytosol)

243. Phosphatidate phosphatase (n-C14:1), EC 3.1.3.4
   H2O + 1,2-ditetradec-7-enoyl-sn-glycerol 3-phosphate -> Phosphate + H+ + 1,2-Diacyl-sn-glycerol ditetradec-7-enoyl  (cytosol)

244. diacylglycerol kinase (n-C14:1), EC 2.7.1.107
   ATP + 1,2-Diacyl-sn-glycerol ditetradec-7-enoyl -> ADP + 1,2-ditetradec-7-enoyl-sn-glycerol 3-phosphate  (cytosol)

245. 1-tetradecanoyl-sn-glycerol 3-phosphate O-acyltransferase (n-C12:0), EC 2.3.1.51
   Dodecanoyl-ACP + 1-dodecanoyl-sn-glycerol 3-phosphate -> ACP + 1,2-didodecanoyl-sn-glycerol 3-phosphate  (cytosol)

246. Phosphatidate phosphatase (n-C12:0), EC 3.1.3.4
   H2O + 1,2-didodecanoyl-sn-glycerol 3-phosphate -> Phosphate + H+ + 1,2-Diacyl-sn-glycerol didodecanoyl  (cytosol)

247. diacylglycerol kinase (n-C12:0), EC 2.7.1.107
   ATP + 1,2-Diacyl-sn-glycerol didodecanoyl -> ADP + 1,2-didodecanoyl-sn-glycerol 3-phosphate  (cytosol)

248. Lysophospholipase L1 (2-acylglycerophosphotidate, n-C12:0) (periplasm), EC 3.1.1.5
   H2O + 1-dodecanoyl-sn-glycerol 3-phosphate -> H+ + Glycerol-3-phosphate + ddca  (cytosol)

249. fatty-acid-CoA ligase (dodecanoate transport via vectoral Co-A coupling), EC 6.2.1.3
   ATP + CoA + H+ + ddca -> PPi + AMP + Lauroyl-CoA  (cytosol)

250. Glycerone phosphate phosphohydrolase (alkaline optimum), EC 3.1.3.1
   H2O + Glycerone-phosphate -> Phosphate + H+ + Glycerone  (cytosol)

251. Dethiobiotin:sulfur sulfurtransferase, EC 2.8.1.6
   2 S + Dethiobiotin -> BIOT + H2S  (cytosol)

252. Biotin:apo-[acetyl-CoA:carbondioxide ligase (ADP-forming)] ligase, EC 6.3.4.15
   ATP + H+ + BIOT + Apo-[acetyl-CoA carboxylase] -> PPi + AMP + Holo-[acetyl-CoA carboxylase]  (cytosol)

253. sn-Glycero-3-phospho-1-inositol glycerophosphohydrolase, EC 3.1.4.44, 3.1.4.46
   H2O + sn-glycero-3-Phospho-1-inositol -> Glycerol-3-phosphate + L-Inositol  (cytosol)

254. Phenol sulfate sulfohydrolase, EC 3.1.6.1
   H2O + Arylsulfate -> Sulfate + H+ + Phenol  (cytosol)

255. Sulfate adenyltransferase, EC 2.7.7.4
   H2O + ATP + GTP + Sulfate -> Phosphate + PPi + GDP + APS  (cytosol)

256. S-(5-deoxy-D-ribos-5-yl)-L-homocysteine homocysteine-lyase, EC 4.4.1.21
   H2O + S-Ribosylhomocysteine -> D-Ribose + Homocysteine  (cytosol)

257. N-D-ribosylpurine ribohydrolase, EC 3.2.2.1
   H2O + Nebularine <-> D-Ribose + Purine  (cytosol)

258. Purine nucleoside:orthophosphate ribosyltransferase, EC 2.4.2.1
   Phosphate + H+ + Nebularine <-> Purine + Ribose 1-phosphate  (cytosol)

259. Pyrimidine-nucleoside:orthophosphate alpha-D-ribosyltransferase, EC 2.4.2.2
   Phosphate + N-D-Ribosylpyrimidine <-> Pyrimidine + Ribose 1-phosphate  (cytosol)

260. citrate hydro-lyase, EC 4.2.1.3
   Citrate <-> Isocitrate  (cytosol)

261. ATP:cellobiose 6-phosphotransferase, EC 2.7.1.85
   ATP + CELB -> ADP + cellobiose 6-phoshate  (cytosol)

262. 6-Phospho-beta-D-glucosyl-(1,4)-D-gluxose glucohydrolase, EC 3.2.1.86
   H2O + cellobiose 6-phoshate -> D-Glucose + D-glucose-6-phosphate  (cytosol)

263. xylose isomerase, EC 5.3.1.5
   D-Glucose <-> D-Fructose  (cytosol)

264. ATP:D-fructose 6-phosphotransferase, EC 2.7.1.1, 2.7.1.4
   ATP + D-Fructose -> ADP + D-fructose-6-phosphate  (cytosol)

265. Amylomaltase (maltohexaose), EC 2.4.1.25
   Maltose + Maltohexaose <-> D-Glucose + Maltoheptaose  (cytosol)

266. Glucokinase, EC 2.7.1.2
   ATP + D-Glucose -> ADP + beta-D-Glucose 6-phosphate  (cytosol)

267. beta-glucosidase (methyl-alpha-D-glucoside), EC 3.2.1.21
   H2O + alpha-Methyl-D-glucoside <-> D-Glucose + Methanol  (cytosol)

268. beta-glucosidase, EC 3.2.1.21
   H2O + beta-Methylglucoside <-> D-Glucose + Methanol  (cytosol)

269. Hydorogen-peroxide:hydrogen-peroxide oxidoreductase, EC 1.11.1.6, 1.11.1.7
   H2O2 + Methanol -> 2 H2O + Formaldehyde  (cytosol)

270. Protein-L-glutamate-O4-methyl-ester acylhydrolase, EC 3.1.1.61
   H2O + Protein glutamate methyl ester <-> H+ + Methanol + Protein glutamate  (cytosol)

271. S-Adenosyl-L-methionine:protein-L-glutamate O-methyltransferase, EC 2.1.1.80
   S-Adenosyl-L-methionine + Protein glutamate -> S-Adenosyl-homocysteine + Protein glutamate methyl ester  (cytosol)

272. Lactose 6-phosphate galactohydrolase, EC 3.2.1.23
   H2O + Lactose-6-phosphate -> Phosphate + H+ + LACT  (cytosol)

273. Lactose galactohydrolase, EC 3.2.1.108, 3.2.1.23
   H2O + LACT -> D-Glucose + Galactose  (cytosol)

274. aldose-1-epimerase, EC 5.1.3.3
   beta D-Galactose <-> Galactose  (cytosol)

275. butanoate:NAD+ delta2-oxidoreductase, EC 1.3.1.31
   NADH + H+ + 2-Butenoate -> NAD + Butyrate  (cytosol)

276. Isomaltose 6-alpha-D-glucanohydrolase, EC 3.2.1.10
   H2O + Brachiose -> 2 D-Glucose  (cytosol)

277. N-Sulfo-D-glucosamine sulfohydrolase, EC 3.10.1.1
   H2O + N-Sulfo-D-glucosamine -> Sulfate + GLUM  (cytosol)

278. Pyrimidine-5'-nucleotide phosphoribo(deoxyribo)hydrolase, EC 3.2.2.10
   H2O + Pyrimidine 5'-nucleotide -> 3 H+ + ribose-5-phosphate + Pyrimidine  (cytosol)

279. N-D-Ribosylpyrimidine ribohydrolase, EC 3.2.2.8
   H2O + N-D-Ribosylpyrimidine -> H+ + D-Ribose + Pyrimidine  (cytosol)

280. Shikimate:NADP+ 5-oxidoreductase, EC 1.1.1.25
   NADPH + H+ + 5-Dehydroshikimate -> NADP + Shikimate  (cytosol)

281. Allantoin amidohydrolase, EC 3.5.2.5
   H2O + Allantoin -> H+ + Allantoate  (cytosol)

282. NG,NG-Dimethyl-L-arginine dimethylamidohydrolase, EC 3.5.3.18
   H2O + NG,NG-Dimethyl-L-arginine -> Citrulline + (CH3)2NH  (cytosol)

283. Hydorogen-peroxide:hydrogen-peroxide oxidoreductase, EC 1.11.1.6
   3 O2 + 2 3-Hydroxyanthranilate -> 3 H2O2 + Cinnavalininate  (cytosol)

284. (R)-10-Hydroxystearate 10-hydro-lyase, EC 4.2.1.53
   H2O + Oleate -> (R)-10-Hydroxystearate  (cytosol)

285. ATP:D-hexose 6-phosphotransferase, EC 2.7.1.1
   ATP + D-Hexose -> ADP + D-Hexose 6-phosphate  (cytosol)

286. D-O-Phosphoserine phosphohydrolase, EC 3.1.3.3
   H2O + D-O-Phosphoserine -> Phosphate + H+ + D-Serine  (cytosol)

287. ATP:D-hexose 6-phosphotransferase, EC 2.7.1.1
   ATP + Sorbitol -> ADP + Sorbitol 6-phosphate  (cytosol)

288. 2-Propyn-1-al:NAD+ oxidoreductase, EC 1.2.1.3
   H2O + NAD + 2-Propyn-1-al -> NADH + 2 H+ + Propynoate  (cytosol)

289. dTDPglucose 4-epimerase, EC 5.1.3.2
   dTDPglucose <-> dTDP-galactose  (cytosol)

290. 2-Acetolactate methylmutase, EC 5.4.99.3, 1.1.1.86
   2-Oxo-3-hydroxyisovalerate -> ALCTT  (cytosol)

291. 2-Acetolactate carboxy-lyase, EC 4.1.1.5
   H+ + ALCTT <-> CO2 + ACTN  (cytosol)

292. 3'-Ribonucleotide phosphohydrolase, EC 3.1.3.6
   H2O + 3'-Ribonucleotide -> Phosphate + H+ + Ribonucleoside  (cytosol)

293. (2R,3S)-2,3-dimethylmalate hydro-lyase (dimethylmaleate-forming), EC 4.2.1.85
   (2R,3S)-2,3-Dimethylmalate <-> H2O + Dimethylmaleic acid  (cytosol)

294. Nucleoside-2',3'-cyclic-phosphate 3'-nucleotidohydrolase, EC 3.1.4.16
   H2O + 2',3'-Cyclic nucleotide -> Nucleoside 3'-phosphate  (cytosol)

295. Galactosylglycerol galactohydrolase, EC 3.2.1.23
   H2O + Galactosylglycerol -> Glycerol + Galactose  (cytosol)

296. Glycerol hydro-lyase, EC 4.2.1.30
   Glycerol -> H2O + Lactaldehyde  (cytosol)

297. (S,S)-Butane-2,3-diol:NAD+ oxidoreductase, EC 1.1.1.76
   NAD + (S,S)-2,3-Butanediol <-> NADH + H+ + (S)-Acetoin  (cytosol)

298. Digalactosylceramide galactohydrolase, EC 3.2.1.22
   H2O + Digalactosylceramide -> Galactose + Cerebroside  (cytosol)

299. N-Acetylmuramoyl-Ala amidohydrolase, EC 3.5.1.28
   H2O + N-Acetylmuramoyl-Ala <-> L-Alanine + N-Acetyl-D-muramoate  (cytosol)

300. N-Acetylmuramoyl-Ala amidohydrolase, EC 3.5.1.28
   H2O + N-Acetylmuramoyl-Ala <-> L-Alanine + N-Acetylmuramate  (cytosol)

301. O-Succinylbenzoyl-CoA 1,4-dihydroxy-2-naphthoate-lyase, EC 4.1.3.36
   Succinylbenzoyl-CoA -> CoA + 1-4-Dihydroxy-2-naphthoate  (cytosol)

302. Trihexosylceramide N-acetylhexosaminohydrolase, EC 3.2.1.52
   H2O + Globoside -> N-Acetyl-D-chondrosamine + Trihexosylceramide  (cytosol)

303. 3-Phospho-D-erythronate hydro-lyase, EC 4.2.1.11
   3-Phospho-D-erythronate <-> H2O + Phosphoenol-4-deoxy-3-tetrulosonate  (cytosol)

304. (S)-4-Amino-5-oxopentanoate:NADP+ 5-oxidoreductase, EC 1.2.1.41
   NADP + Phosphate + L-Glutamate1-semialdehyde <-> NADPH + L-Glutamyl 1-phosphate  (cytosol)

305. Androstan-3alpha,17beta-diol:NAD+ oxidoreductase, EC 1.1.1.53
   NADH + H+ + Androstanolone -> NAD + Androstan-3alpha,17beta-diol  (cytosol)

306. Glycoprotein-N-acetyl-D-glucosaminyl-phospho-D-mannose, EC 3.1.4.45
   H2O + Glycoprotein N-acetyl-D-glucosaminyl-phospho-D-mannose -> N-Acetyl-D-glucosamine + Glycoprotein phospho-D-mannose  (cytosol)

307. 1-(1-Alkenyl)-sn-glycero-3-phosphocholine acylhydrolase, EC 3.1.1.5
   H2O + 1-Alkenylglycerophosphocholine -> H+ + Glycerophosphocholine + Alkenate  (cytosol)

308. rxn03129, EC 1.3.99.-
   FADH2 + 3alpha,7alpha-Dihydroxy-5beta-cholest-24-enoyl-CoA -> FAD + 3alpha,7alpha-Dihydroxy-5beta-cholestanoyl-CoA  (cytosol)

309. rxn03148, EC 1.3.99.-
   FADH2 + 3alpha,7alpha,12alpha-Trihydroxy-5beta-cholest-24-enoyl-CoA -> FAD + 3alpha,7alpha,12alpha-Trihydroxy-5beta-cholestanoyl-CoA  (cytosol)

310. ATP:L-methione S-adenosyltransferase, EC 2.5.1.6
   H2O + ATP + Selenomethionine <-> Phosphate + PPi + Se-Adenosylselenomethionine  (cytosol)

311. dTDP-6-deoxy-L-mannose:NADP+ 4-oxidoreductase, EC 1.1.1.133
   NADPH + H+ + GDP-4-oxo-L-rhamnose -> NADP + GDP-L-rhamnose  (cytosol)

312. rxn03282, EC 1.1.1.1
   NAD + 5beta-Cholestane-3alpha,7alpha,26-triol <-> NADH + H+ + 3alpha,7alpha-Dihydroxy-5beta-cholestan-26-al  (cytosol)

313. 3alpha,7alpha-Dihydroxy-5beta-cholestan-26-al:NAD+ oxidoreductase, EC 1.2.1.3
   H2O + NAD + 3alpha,7alpha-Dihydroxy-5beta-cholestan-26-al -> NADH + 2 H+ + 3alpha,7alpha-Dihydroxy-5beta-cholestanate  (cytosol)

314. Se-Adenosylselenohomocysteine hydrolase, EC 3.3.1.1
   H2O + Se-Adenosylselenohomocysteine <-> Adenosine + Selenohomocysteine  (cytosol)

315. Bilirubin beta-diglucuronide glucuronosohydrolase, EC 3.2.1.31
   2 H2O + 4 H+ + Bilirubin-bisglucuronoside -> 2 Glucuronate + D-Urobilinogen  (cytosol)

316. Bilirubin beta-diglucuronide glucuronosohydrolase, EC 1.-.-.-, 3.2.1.31
   2 H2O + 6 H+ + Bilirubin-bisglucuronoside + Donor <-> 2 Glucuronate + D-Urobilinogen + Oxidized donor  (cytosol)

317. Undecaprenyl-diphospho-N-acetylmuramoyl-(N-acetylglucosamine)-, EC 6.3.1.2
   ATP + NH3 + Undecaprenyl-diphospho-N-acetylmuramoyl--N-acetylglucosamine-L-ala-D-glu-meso-2-6-diaminopimeloyl-D-ala-D-ala -> ADP + Phosphate + H+ + Undecaprenyl-diphospho-N-acetylmuramoyl-(N-acetylglucosamine)-L-alanyl-D-glutaminyl-meso-2,6-diaminopimeloyl-D-alanyl-D-alanine  (cytosol)

318. Gal-beta1->3GalNAc-beta1->4Gal-beta1->4Glc-beta1->1'Cer, EC 3.2.1.23
   H2O + GA1 -> Galactose + GA2  (cytosol)

319. beta-D-Galactosyl-1,4-beta-D-glucosylceramide, EC 3.2.1.52
   H2O + GA2 -> N-Acetyl-D-chondrosamine + LacCer  (cytosol)

320. Acylneuraminyl hydrolase, EC 3.2.1.18
   H2O + GQ1 -> Neu5Ac + GT1b  (cytosol)

321. rxn03467, EC 3.2.1.18
   H2O + GT1b -> Neu5Ac + GD1b  (cytosol)

322. rxn03548, EC 1.1.1.1
   trans-3-Chloro-2-propene-1-ol -> 2 H+ + 3-Chloroallyl aldehyde  (cytosol)

323. ADPglucose:sn-glycerol-3-phosphate 2-beta-D-glucosyltransferase, EC 1.2.1.3
   H2O + 3-Chloroallyl aldehyde -> 3 H+ + cis-3-Chloroacrylic acid  (cytosol)

324. rxn03549, EC 1.1.1.1
   cis-3-Chloro-2-propene-1-ol -> 2 H+ + 3-Chloroallyl aldehyde  (cytosol)

325. trans-hexaprenyltranstransferase, EC 2.5.1.30
   Isopentenyldiphosphate + all-trans-Hexaprenyl diphosphate -> PPi + all-trans-Heptaprenyl diphosphate  (cytosol)

326. rxn12008, EC 2.5.1.-
   Isopentenyldiphosphate + all-trans-Heptaprenyl diphosphate -> PPi + Farnesylfarnesylgeraniol  (cytosol)

327. (E)-octaprenyl-diphosphate:isopentenyl-diphosphate, EC 2.5.1.11
   Isopentenyldiphosphate + Farnesylfarnesylgeraniol -> PPi + Solanesyl diphosphate  (cytosol)

328. (E)-nonaprenyl-diphosphate:isopentenyl-diphosphatenonaprenyltranstransferase, EC 2.5.1.-
   Isopentenyldiphosphate + Solanesyl diphosphate -> PPi + all trans Decaprenyl diphosphate  (cytosol)

329. di-trans,poly-cis-decaprenyl-diphosphate:isopentenyl-diphosphate, EC 2.5.1.31
   Isopentenyldiphosphate + all trans Decaprenyl diphosphate -> PPi + Bactoprenyl diphosphate  (cytosol)

330. murein polymerizing transglycosylase 2 (three linked units)
   Undecaprenyl-diphospho-N-acetylmuramoyl--N-acetylglucosamine-L-ala-D-glu-meso-2-6-diaminopimeloyl-D-ala-D-ala + two linked disacharide pentapeptide murein units (uncrosslinked, middle of chain) <-> Bactoprenyl diphosphate + three linked disacharide pentapeptide murein units (uncrosslinked, middle of chain)  (cytosol)

331. murein crosslinking transpeptidase 1A:(A2pm->D-ala) (periplasm)
   three linked disacharide pentapeptide murein units (uncrosslinked, middle of chain) <-> 2 D-Alanine + three disacharide linked murein units (pentapeptide crosslinked tetrapeptide (A2pm->D-ala) tetrapeptide corsslinked tetrapeptide (A2pm->D-ala)) (middle of chain)  (cytosol)

332. murein D,D-carboxypeptidase (murein5px4p) (periplasm), EC 3.4.16.4
   H2O + two disacharide linked murein units, pentapeptide crosslinked tetrapeptide (A2pm->D-ala) (middle of chain) <-> D-Alanine + two disacharide linked murein units, tetrapeptide corsslinked tetrapeptide (A2pm->D-ala) (middle of chain)  (cytosol)

333. murein D,D-carboxypeptidase (murein5px4px4p) (periplasm), EC 3.4.16.4
   H2O + three disacharide linked murein units (pentapeptide crosslinked tetrapeptide (A2pm->D-ala) tetrapeptide corsslinked tetrapeptide (A2pm->D-ala)) (middle of chain) <-> D-Alanine + three disacharide linked murein units (tetrapeptide crosslinked tetrapeptide (A2pm->D-ala) & tetrapeptide corsslinked tetrapeptide (A2pm->D-ala)) (middle of chain)  (cytosol)

334. murein D,D-carboxypeptidase (murein5p5p) (periplasm), EC 3.4.16.4
   H2O + two linked disacharide pentapeptide murein units (uncrosslinked, middle of chain) <-> D-Alanine + two linked disacharide pentapeptide and tetrapeptide murein units (uncrosslinked, middle of chain)  (cytosol)

335. murein D,D-carboxypeptidase (murein5p4p) (periplasm), EC 3.4.16.4
   H2O + two linked disacharide pentapeptide and tetrapeptide murein units (uncrosslinked, middle of chain) <-> D-Alanine + two linked disacharide tetrapeptide murein units (uncrosslinked, middle of chain)  (cytosol)

336. murein D,D-carboxypeptidase (murein5p3p) (periplasm), EC 3.4.16.4
   H2O + two linked disacharide pentapeptide and tripeptide murein units (uncrosslinked, middle of chain) <-> D-Alanine + two linked disacharide tetrapeptide and tripeptide murein units (uncrosslinked, middle of chain)  (cytosol)

337. murein L,D-carboxypeptidase (murein4p4p) (periplasm), EC 3.4.17.13
   H2O + two linked disacharide tetrapeptide murein units (uncrosslinked, middle of chain) <-> D-Alanine + two linked disacharide tetrapeptide and tripeptide murein units (uncrosslinked, middle of chain)  (cytosol)

338. murein L,D-carboxypeptidase (murein4p3p) (periplasm), EC 3.4.17.13
   H2O + two linked disacharide tetrapeptide and tripeptide murein units (uncrosslinked, middle of chain) <-> D-Alanine + two linked disacharide tripeptide murein units (uncrosslinked, middle of chain)  (cytosol)

339. D-alanine-poly(phosphoribitol) ligase, EC 6.1.1.13
   45 ATP + 45 D-Alanine + Prenol-45n teichoic acid -> 45 PPi + 45 AMP + Prenol-45n teichoic acid-alanine substituted  (cytosol)

340. Teichoic acid (D-alanine substituted) export, EC 3.6.3.40
   Prenol-45n teichoic acid-alanine substituted + Peptidoglycan polymer (n-1 subunits) -> Undecaprenylphosphate + glycerol teichoic acid (n=45), linked, D-ala substituted  (cytosol)

341. murein D,D-endopeptidase (murein5px4p) (periplasm)
   H2O + two disacharide linked murein units, pentapeptide crosslinked tetrapeptide (A2pm->D-ala) (middle of chain) <-> two linked disacharide pentapeptide and tetrapeptide murein units (uncrosslinked, middle of chain)  (cytosol)

342. (R)-2-Hydroxyacid:NADP+ oxidoreductase, EC 1.1.1.272
   NADP + (S)-3-Sulfolactate <-> NADPH + H+ + 3-Sulfopyruvate  (cytosol)

343. reduced-riboflavin:NADP+ oxidoreductase, EC 1.5.1.30
   NADPH + H+ + Riboflavin -> NADP + Reduced riboflavin  (cytosol)

344. rxn04286
   dTDP-4-oxo-6-deoxy-D-glucose <-> dTDP-3-oxo-6-deoxy-D-glucose  (cytosol)

345. rxn04866, EC 1.1.1.271
   NADPH + H+ + GDP-4-keto-6-L-deoxygalactose -> NADP + GDP-L-fucose  (cytosol)

346. GDP-L-fucose:beta-D-galactosyl-R 2-fucosyltransferase, EC 2.4.1.69
   GDP-L-fucose + beta-D-Galactosyl-R <-> GDP + alpha-L-Fucosyl-1,2-beta-D-galactosyl-R  (cytosol)

347. L-iditol:NAD+ 2-oxidoreductase, EC 1.1.1.14
   NADH + H+ + L-Sorbose -> NAD + L-Iditol  (cytosol)

348. CoA:NADP+ oxidoreductase, EC 1.8.1.14
   NADPH + H+ + CoA-disulfide -> NADP + 2 CoA  (cytosol)

349. 5'-ribonucleotide phosphohydrolase, EC 3.1.3.5
   H2O + 5'-Ribonucleotide -> Phosphate + H+ + Ribonucleoside  (cytosol)

350. S-prenyl-L-cysteine:oxygen oxidoreductase, EC 1.8.3.5
   H2O + O2 + Prenyl-L-cysteine -> H2O2 + L-Cysteine + Prenal  (cytosol)

351. FACOAL140(ISO), EC 6.2.1.3
   ATP + CoA + H+ + fa1 -> PPi + AMP + fa1coa  (cytosol)

352. FACOAL150(anteiso), EC 6.2.1.3
   ATP + CoA + H+ + fa4 -> PPi + AMP + fa4coa  (cytosol)

353. FACOAL150(ISO), EC 6.2.1.3
   ATP + CoA + H+ + fa3 -> PPi + AMP + fa3coa  (cytosol)

354. FACOAL160(ISO), EC 6.2.1.3
   ATP + CoA + H+ + fa6 -> PPi + AMP + fa6coa  (cytosol)

355. FACOAL170(anteiso), EC 6.2.1.3
   ATP + CoA + H+ + fa12 -> PPi + AMP + fa12coa  (cytosol)

356. FACOAL170(ISO), EC 6.2.1.3
   ATP + CoA + H+ + fa11 -> PPi + AMP + fa11coa  (cytosol)

357. Chloride:hydrogen-peroxide oxidoreductase, EC 1.11.1.10
   H2O2 + 2 Cl- + 2 RH <-> 2 H2O + 2 RCl  (cytosol)

358. rxn05778, EC 1.4.1.1, 1.4.1.2, 1.4.1.3, 1.4.1.4, 1.4.1.5, 1.4.1.7, 1.4.1.8, 1.4.1.9, 1.4.1.10, 1.4.1.12, 1.4.1.15, 1.4.1.19, 1.4.1.20
   NADH + NH3 + 2-Oxo acid -> H2O + NAD + alpha-Amino acid  (cytosol)

359. rxn05779, EC 1.4.1.1, 1.4.1.2, 1.4.1.3, 1.4.1.4, 1.4.1.5, 1.4.1.7, 1.4.1.8, 1.4.1.9, 1.4.1.10, 1.4.1.12, 1.4.1.15, 1.4.1.19, 1.4.1.20
   NADPH + NH3 + 2-Oxo acid -> H2O + NADP + alpha-Amino acid  (cytosol)

360. Acyl-CoA hydrolase, EC 3.1.2.18, 3.1.2.19, 3.1.2.20
   H2O + Acyl-CoA -> CoA + Carboxylic acid + H+  (cytosol)

361. Aldehyde:NAD+ oxidoreductase, EC 1.2.1.3
   H2O + NAD + RCHO -> NADH + Carboxylic acid + 2 H+  (cytosol)

362. Acyl phosphate phosphohydrolase, EC 3.6.1.7
   H2O + Acyl phosphate -> Phosphate + Carboxylic acid + 2 H+  (cytosol)

363. 3-Acylpyruvate acylhydrolase, EC 3.7.1.5
   H2O + 3-Acylpyruvate -> Pyruvate + Carboxylic acid + H+  (cytosol)

364. Secondary_alcohol:NAD+ oxidoreductase, EC 1.1.1.1
   NADH + H+ + Ketone -> NAD + Secondary alcohol  (cytosol)

365. Orthophosphoric-monoester phosphohydrolase (alkaline optimum), EC 3.1.3.1, 3.1.3.2
   H2O + Phosphate monoester -> Phosphate + Alcohol + H+  (cytosol)

366. Carboxylic-ester hydrolase, EC 3.1.1.1
   H2O + Carboxylic ester -> Carboxylic acid + Alcohol + H+  (cytosol)

367. Dethiobiotin:sulfur sulfurtransferase, EC 2.8.1.6
   2 S-Adenosyl-L-methionine + S + Dethiobiotin -> 2 L-Methionine + BIOT + 2 5'-Deoxyadenosine  (cytosol)

368. Formate acetyltransferase-glycine, EC 1.97.1.4
   S-Adenosyl-L-methionine + Dihydroflavodoxin + [Formate C-acetyltransferase]-glycine <-> L-Methionine + 5'-Deoxyadenosine + Flavodoxin semiquinone + [Formate C-acetyltransferase]-glycin-2-yl radical  (cytosol)

369. L-Histidinal:NAD+ oxidoreductase, EC 1.1.1.23
   2 NADH + H+ + L-Histidine -> H2O + 2 NAD + L-Histidinal  (cytosol)

370. 2-Lysophosphatidylcholine acylhydrolase, EC 3.1.1.5
   2 H2O + Lecithin -> 2 Carboxylic acid + 2 H+ + Glycerophosphocholine  (cytosol)

371. triacylglycerol acylhydrolase, EC 3.1.1.3, 3.1.1.34, 3.1.1.79
   H2O + Triglyceride -> Carboxylic acid + H+ + 1,2-Diacyl-sn-glycerol  (cytosol)

372. 1,2-Diacyl-sn-glycerol acylhydrolase, EC 3.1.1.3
   H2O + 1,2-Diacyl-sn-glycerol -> Carboxylic acid + H+ + 2-Glyceride  (cytosol)

373. Glycerol-ester acylhydrolase, EC 3.1.1.23
   H2O + 2-Glyceride -> Carboxylic acid + H+ + Glycerol  (cytosol)

374. acyl-[acyl-carrier-protein]:NAD+ oxidoreductase, EC 1.3.1.9
   NADH + H+ + trans-2,3-Dehydroacyl-[acyl-carrier protein] -> NAD + Acyl-[acyl-carrier protein]  (cytosol)

375. Acyl-[acyl-carrier protein]:NADP+ oxidoreductase (A-specific), EC 1.3.1.10, 1.3.1.39
   NADPH + H+ + trans-2,3-Dehydroacyl-[acyl-carrier protein] -> NADP + Acyl-[acyl-carrier protein]  (cytosol)

376. NADH:ubiquinone oxidoreductase, EC 1.6.5.3
   NADH + H+ + Q -> NAD + QH2  (cytosol)

377. N -Carbamoyl-D-amino acid amidohydrolase, EC 3.5.1.77
   H2O + H+ + N-Carbamoyl-D-amino acid <-> CO2 + NH3 + D-Amino acid  (cytosol)

378. ATP:protein-L-histidine N(pi)-phosphotransferase, EC 2.7.13.1
   ADP + H+ + Protein N-pros-phosphohistidine -> ATP + Protein histidine  (cytosol)

379. N-Acyl-D-glucosamine 2-epimerase, EC 5.1.3.8
   N-Acyl-D-glucosamine <-> N-Acyl-D-mannosamine  (cytosol)

380. ATP:N-acyl-D-mannosamine 6-phosphotransferase, EC 2.7.1.60
   ATP + N-Acyl-D-mannosamine -> ADP + N-Acyl-D-mannosamine 6-phosphate  (cytosol)

381. N-Acyl-D-glucosamine 6-phosphate 2-epimerase, EC 5.1.3.9
   N-Acyl-D-mannosamine 6-phosphate <-> N-Acyl-D-glucosamine 6-phosphate  (cytosol)

382. UDP-N-acetyl-D-glucosamine:phosphatidylinositol, EC 2.4.1.198
   UDP-N-acetylglucosamine + 1-Phosphatidyl-myo-inositol <-> UDP + N-Acetyl-D-glucosaminylphosphatidylinositol  (cytosol)

383. Hydorogen-peroxide:hydrogen-peroxide oxidoreductase, EC 1.11.1.6
   2 O2 + 2 3-Hydroxyanthranilate -> 2 H2O2 + 2 H+ + Cinnavalininate  (cytosol)

384. rxn06285, EC 2.1.1.72
   S-Adenosyl-L-methionine + DNA adenine -> S-Adenosyl-homocysteine + H+ + DNA 6-methylaminopurine  (cytosol)

385. S-Adenosyl-L-methionine:DNA-cytosine N-methyltransferase, EC 2.1.1.113
   S-Adenosyl-L-methionine + DNA cytosine -> S-Adenosyl-homocysteine + H+ + DNA N4-methylcytosine  (cytosol)

386. tRNA-uridine uracilmutase, EC 5.4.99.12
   tRNA uridine -> tRNA pseudouridine  (cytosol)

387. alpha-L-fucoside fucohydrolase, EC 3.2.1.51
   H2O + alpha-L-Fucoside -> Alcohol + L-Fucose  (cytosol)

388. (3R)-3-Hydroxyacyl-CoA hydro-lyase, EC 4.2.1.17
   (R)-3-Hydroxyacyl-CoA <-> H2O + cis-2,3-Dehydroacyl-CoA  (cytosol)

389. ADP-D-ribosyl-[dinitrogen reductase] ADPribosylhydrolase, EC 3.2.2.24
   H2O + ADP-D-ribosyl-[dinitrogen reductase] <-> ADP-D-ribose + [Dinitrogen reductase]  (cytosol)

390. rxn06394, EC 3.2.1.18
   H2O + GM3 -> Neu5Ac + LacCer  (cytosol)

391. tRNA-guanine:queuine tRNA-ribosyltransferase, EC 2.4.2.29
   Base Q + tRNA guanine -> H+ + Guanine + tRNA queuine  (cytosol)